Glycolate biosynthesis in Pseudomonas linyingensis

Class: Organic acid metabolism. Proteins placed by automatic annotation (unreviewed entries).

Sub-pathway: glycolate from 2-phosphoglycolate
Step 1 of 1: phosphoglycolate phosphatase (EC 3.1.3.18). Genes: SAMN05216201_11496 (A0A1H7B4S9)
  2-phosphoglycolate + H2O = glycolate + phosphate [RHEA:14369]
